Phospholipid metabolism in Orenia marismortui

Class: Lipid metabolism. Proteins placed by automatic annotation (unreviewed entries).

Member: acyl phosphate:glycerol-3-phosphate acyltransferase (EC 2.3.1.275). Genes: plsY (C7959_10420, A0A4R8HAE2)
  an acyl phosphate + sn-glycerol 3-phosphate = a 1-acyl-sn-glycero-3-phosphate + phosphate [RHEA:34075]
Member: phosphate acyltransferase (EC 2.3.1.274). Genes: plsX (C7959_10822, A0A4V3GYE1)
  a fatty acyl-[ACP] + phosphate = an acyl phosphate + holo-[ACP] [RHEA:42292]
